Zosma31g01410 targets
Zostera marina, PlantRegMap

Method: promoter scan with the factor's binding motif, no further support

Genes with the motif in their promoter (1011):
Zosma100g00010, Zosma100g00260, Zosma100g00330, Zosma101g00370, Zosma101g00440, Zosma101g00560, Zosma101g00710, Zosma101g00860, Zosma102g00030, Zosma103g00250, Zosma103g00260, Zosma103g00290, Zosma103g00390, Zosma103g00400, Zosma103g00640, Zosma104g00140, Zosma105g00050, Zosma105g00500, Zosma105g00650, Zosma105g00680, Zosma106g00060, Zosma106g00110, Zosma107g00060, Zosma107g00350, Zosma107g00390,
Zosma107g00480, Zosma107g00610, Zosma107g00620, Zosma107g00820, Zosma107g00830, Zosma109g00050, Zosma109g00130, Zosma109g00230, Zosma109g00520, Zosma10g00260, Zosma10g00330, Zosma10g00660, Zosma10g00880, Zosma10g00970, Zosma10g01150, Zosma10g01240, Zosma10g01510, Zosma10g01750, Zosma111g00050, Zosma111g00120, Zosma111g00240, Zosma111g00250, Zosma112g00290, Zosma112g00400, Zosma112g00450,
Zosma112g00530, Zosma112g00610, Zosma1133g00020, Zosma1133g00030, Zosma113g00030, Zosma113g00050, Zosma114g00070, Zosma114g00140, Zosma114g00680, Zosma114g00690, Zosma115g00030, Zosma115g00310, Zosma116g00360, Zosma116g00380, Zosma116g00450, Zosma116g00670, Zosma116g00750, Zosma117g00880, Zosma118g00350, Zosma119g00180, Zosma11g00010, Zosma11g00380, Zosma11g00490, Zosma11g00560, Zosma11g00700,
Zosma11g00900, Zosma11g01250, Zosma120g00160, Zosma120g00290, Zosma120g00450, Zosma121g00160, Zosma121g00220, Zosma121g00610, Zosma121g00630, Zosma121g00720, Zosma122g00030, Zosma122g00200, Zosma122g00470, Zosma122g00520, Zosma122g00690, Zosma122g00780, Zosma122g00870, Zosma122g00880, Zosma123g00070, Zosma123g00080, Zosma123g00100, Zosma123g00310, Zosma124g00030, Zosma124g00100, Zosma124g00190,
Zosma124g00360, Zosma129g00070, Zosma129g00340, Zosma12g00170, Zosma12g00210, Zosma12g00470, Zosma133g00060, Zosma133g00640, Zosma134g00200, Zosma13515g00010, Zosma135g00470, Zosma135g00480, Zosma137g00310, Zosma138g00020, Zosma138g00110, Zosma139g00190, Zosma139g00200, Zosma139g00210, Zosma139g00300, Zosma13g00780, Zosma13g01020, Zosma13g01250, Zosma13g01270, Zosma140g00220, Zosma1430g00010,
Zosma1437g00010, Zosma143g00120, Zosma145g00110, Zosma146g00100, Zosma146g00200, Zosma146g00220, Zosma148g00230, Zosma148g00310, Zosma148g00320, Zosma149g00060, Zosma149g00090, Zosma14g00050, Zosma14g00170, Zosma14g00470, Zosma14g00480, Zosma14g00570, Zosma14g00790, Zosma14g00850, Zosma14g00860, Zosma14g01090, Zosma14g01100, Zosma14g01210, Zosma14g01530, Zosma14g01550, Zosma14g01560,
Zosma14g01610, Zosma14g01830, Zosma14g01840, Zosma14g01860, Zosma150g00340, Zosma150g00420, Zosma153g00010, Zosma153g00160, Zosma153g00170, Zosma154g00050, Zosma154g00060, Zosma154g00100, Zosma154g00270, Zosma156g00010, Zosma158g00230, Zosma158g00250, Zosma159g00350, Zosma15g00410, Zosma15g01270, Zosma15g01320, Zosma15g01410, Zosma15g01700, Zosma161g00140, Zosma161g00150, Zosma162g00320,
Zosma162g00370, Zosma162g00480, Zosma162g00490, Zosma163g00180, Zosma165g00180, Zosma165g00240, Zosma166g00660, Zosma167g00070, Zosma168g00130, Zosma169g00310, Zosma16g00240, Zosma16g00350, Zosma16g00840, Zosma16g00930, Zosma16g00940, Zosma16g00950, Zosma16g01020, Zosma16g01660, Zosma16g01760, Zosma170g00020, Zosma170g00150, Zosma170g00170, Zosma170g00300, Zosma171g00140, Zosma171g00220,
Zosma171g00230, Zosma171g00240, Zosma171g00290, Zosma171g00330, Zosma171g00480, Zosma172g00130, Zosma172g00430, Zosma173g00090, Zosma173g00100, Zosma174g00150, Zosma174g00160, Zosma175g00280, Zosma175g00390, Zosma175g00440, Zosma175g00480, Zosma177g00490, Zosma178g00050, Zosma17g00360, Zosma17g00370, Zosma17g00460, Zosma17g00580, Zosma17g00980, Zosma17g01100, Zosma17g01110, Zosma17g01130,
Zosma17g01300, Zosma17g01340, Zosma180g00050, Zosma180g00220, Zosma181g00360, Zosma181g00370, Zosma181g00420, Zosma182g00220, Zosma182g00550, Zosma184g00140, Zosma184g00180, Zosma185g00130, Zosma185g00220, Zosma185g00230, Zosma185g00260, Zosma185g00270, Zosma186g00120, Zosma186g00160, Zosma187g00110, Zosma189g00030, Zosma189g00060, Zosma189g00130, Zosma189g00370, Zosma189g00550, Zosma18g00150,
Zosma18g00800, Zosma18g01240, Zosma18g01320, Zosma192g00030, Zosma192g00050, Zosma192g00070, Zosma192g00080, Zosma192g00110, Zosma192g00180, Zosma192g00190, Zosma192g00580, Zosma193g00480, Zosma194g00070, Zosma195g00120, Zosma195g00130, Zosma196g00250, Zosma198g00190, Zosma198g00220, Zosma198g00280, Zosma199g00150, Zosma19g00270, Zosma19g00400, Zosma19g00470, Zosma19g00540, Zosma19g00780,
Zosma19g00890, Zosma19g01120, Zosma19g01360, Zosma1g00100, Zosma1g00120, Zosma1g00610, Zosma1g00700, Zosma1g01250, Zosma1g01580, Zosma1g01610, Zosma1g01620, Zosma1g01870, Zosma1g01990, Zosma1g02030, Zosma1g02350, Zosma1g03050, Zosma1g03430, Zosma1g03460, Zosma1g03510, Zosma200g00090, Zosma200g00140, Zosma200g00150, Zosma200g00210, Zosma200g00320, Zosma202g00150,
Zosma202g00160, Zosma202g00170, Zosma202g00270, Zosma202g00550, Zosma203g00110, Zosma205g00030, Zosma207g00290, Zosma208g00040, Zosma208g00360, Zosma208g00410, Zosma209g00440, Zosma20g00570, Zosma20g00700, Zosma20g00710, Zosma20g00730, Zosma20g00740, Zosma20g00840, Zosma20g01110, Zosma20g01380, Zosma210g00080, Zosma212g00100, Zosma214g00450, Zosma215g00130, Zosma21g00170, Zosma21g00460,
Zosma21g00530, Zosma21g00630, Zosma220g00020, Zosma220g00160, Zosma221g00180, Zosma222g00130, Zosma222g00220, Zosma222g00230, Zosma222g00310, Zosma223g00210, Zosma223g00340, Zosma223g00470, Zosma224g00340, Zosma226g00190, Zosma226g00200, Zosma226g00220, Zosma22g00030, Zosma22g00040, Zosma22g00100, Zosma22g00470, Zosma22g01010, Zosma22g01180, Zosma22g01200, Zosma22g01370, Zosma22g01470,
Zosma234g00080, Zosma234g00090, Zosma234g00160, Zosma234g00170, Zosma234g00210, Zosma235g00070, Zosma236g00130, Zosma237g00270, Zosma238g00090, Zosma238g00170, Zosma239g00150, Zosma239g00270, Zosma239g00280, Zosma23g00930, Zosma23g00990, Zosma23g01020, Zosma23g01160, Zosma23g01230, Zosma23g01490, Zosma23g01500, Zosma240g00160, Zosma240g00260, Zosma241g00280, Zosma241g00300, Zosma241g00350,
Zosma241g00360, Zosma241g00400, Zosma241g00450, Zosma241g00460, Zosma243g00090, Zosma2446g00010, Zosma246g00220, Zosma246g00350, Zosma248g00040, Zosma248g00350, Zosma248g00380, Zosma248g00390, Zosma249g00050, Zosma249g00060, Zosma24g00010, Zosma24g00160, Zosma24g00310, Zosma24g00560, Zosma24g01120, Zosma24g01420, Zosma24g01490, Zosma251g00130, Zosma251g00160, Zosma251g00250, Zosma253g00080,
Zosma25g00540, Zosma25g00700, Zosma25g01670, Zosma25g01680, Zosma261g00260, Zosma265g00240, Zosma267g00180, Zosma267g00280, Zosma267g00290, Zosma26g00050, Zosma26g00060, Zosma26g00070, Zosma26g00410, Zosma26g00450, Zosma26g00460, Zosma26g00480, Zosma26g00630, Zosma26g00650, Zosma26g00820, Zosma26g01000, Zosma26g01090, Zosma26g01370, Zosma271g00240, Zosma271g00270, Zosma273g00160,
Zosma277g00090, Zosma277g00100, Zosma277g00190, Zosma277g00200, Zosma278g00130, Zosma279g00090, Zosma27g00120, Zosma27g01380, Zosma281g00100, Zosma281g00160, Zosma282g00100, Zosma283g00080, Zosma283g00120, Zosma287g00060, Zosma287g00090, Zosma288g00020, Zosma288g00110, Zosma288g00270, Zosma288g00330, Zosma28g00030, Zosma28g00320, Zosma28g00340, Zosma28g00470, Zosma28g00960, Zosma291g00170,
Zosma291g00200, Zosma292g00080, Zosma294g00030, Zosma294g00060, Zosma29g00440, Zosma29g00540, Zosma29g00550, Zosma29g00620, Zosma29g00680, Zosma29g00870, Zosma29g00880, Zosma29g00960, Zosma29g01110, Zosma29g01180, Zosma2g00070, Zosma2g00260, Zosma2g00410, Zosma2g00480, Zosma2g00910, Zosma2g00920, Zosma2g01020, Zosma2g01330, Zosma2g02350, Zosma2g02470, Zosma2g02630,
Zosma2g02760, Zosma2g02770, Zosma2g02880, Zosma2g02930, Zosma2g03450, Zosma301g00030, Zosma302g00020, Zosma303g00140, Zosma305g00100, Zosma306g00020, Zosma306g00060, Zosma306g00070, Zosma306g00240, Zosma30g00110, Zosma30g00120, Zosma30g00300, Zosma30g00360, Zosma30g00370, Zosma30g00720, Zosma30g00960, Zosma30g00970, Zosma310g00150, Zosma313g00030, Zosma313g00040, Zosma313g00050,
Zosma317g00150, Zosma317g00160, Zosma317g00310, Zosma318g00120, Zosma31g00040, Zosma31g00070, Zosma31g00770, Zosma31g00860, Zosma31g00870, Zosma31g01020, Zosma31g01100, Zosma320g00030, Zosma320g00040, Zosma324g00080, Zosma324g00180, Zosma32g00080, Zosma32g00240, Zosma32g00410, Zosma32g00600, Zosma32g00610, Zosma32g00620, Zosma330g00170, Zosma331g00150, Zosma338g00090, Zosma338g00100,
Zosma339g00020, Zosma339g00030, Zosma33g00410, Zosma33g00450, Zosma33g00850, Zosma33g01320, Zosma33g01370, Zosma340g00130, Zosma342g00090, Zosma342g00100, Zosma345g00040, Zosma34g00120, Zosma34g00150, Zosma34g00400, Zosma34g00520, Zosma34g00750, Zosma34g00950, Zosma350g00170, Zosma351g00100, Zosma351g00120, Zosma351g00230, Zosma353g00110, Zosma354g00110, Zosma35g00090, Zosma35g00400,
Zosma35g00420, Zosma35g00790, Zosma361g00060, Zosma368g00020, Zosma36g00140, Zosma36g00340, Zosma36g00730, Zosma373g00070, Zosma373g00080, Zosma373g00130, Zosma374g00090, Zosma375g00060, Zosma376g00130, Zosma376g00180, Zosma378g00080, Zosma379g00080, Zosma379g00200, Zosma37g00050, Zosma37g00370, Zosma37g00440, Zosma37g00680, Zosma37g00780, Zosma37g00890, Zosma37g00900, Zosma37g01240,
Zosma381g00040, Zosma381g00190, Zosma386g00030, Zosma388g00070, Zosma38g00080, Zosma38g00090, Zosma38g00130, Zosma38g00190, Zosma38g00280, Zosma38g00310, Zosma38g00600, Zosma38g00920, Zosma38g00960, Zosma38g01220, Zosma38g01240, Zosma391g00020, Zosma391g00060, Zosma3g00080, Zosma3g00120, Zosma3g00590, Zosma3g00600, Zosma3g00670, Zosma3g00920, Zosma3g01480, Zosma3g01530,
Zosma3g01660, Zosma3g01960, Zosma3g01970, Zosma401g00180, Zosma408g00130, Zosma408g00140, Zosma408g00150, Zosma408g00170, Zosma409g00030, Zosma40g00090, Zosma40g00370, Zosma40g00380, Zosma40g00540, Zosma40g00590, Zosma40g00720, Zosma419g00020, Zosma41g00180, Zosma41g00220, Zosma41g00860, Zosma41g00960, Zosma41g01000, Zosma41g01350, Zosma41g01410, Zosma42g00560, Zosma42g00590,
Zosma42g00690, Zosma42g01020, Zosma42g01320, Zosma439g00010, Zosma439g00020, Zosma43g00070, Zosma43g00420, Zosma43g00430, Zosma43g00460, Zosma43g00510, Zosma43g00590, Zosma43g00850, Zosma446g00070, Zosma44g00680, Zosma44g00750, Zosma44g00850, Zosma44g01180, Zosma44g01300, Zosma450g00040, Zosma452g00040, Zosma452g00190, Zosma45g00310, Zosma45g00370, Zosma462g00030, Zosma467g00060,
Zosma467g00070, Zosma46g00390, Zosma46g00470, Zosma46g00580, Zosma46g00740, Zosma47g00230, Zosma487g00020, Zosma489g00040, Zosma48g00160, Zosma48g00290, Zosma48g00300, Zosma48g00390, Zosma48g00590, Zosma48g00600, Zosma48g00640, Zosma48g00730, Zosma48g00800, Zosma49g00080, Zosma49g00330, Zosma49g00410, Zosma49g00450, Zosma49g00490, Zosma49g00500, Zosma4g00270, Zosma4g00600,
Zosma4g00870, Zosma4g00980, Zosma4g01010, Zosma4g01270, Zosma4g01280, Zosma4g01770, Zosma4g02090, Zosma50g00130, Zosma50g00140, Zosma50g00200, Zosma50g00260, Zosma50g00270, Zosma50g00310, Zosma50g00320, Zosma50g00990, Zosma51g00010, Zosma51g00030, Zosma51g00470, Zosma5224g00010, Zosma522g00040, Zosma522g00050, Zosma522g00060, Zosma52g00350, Zosma52g00410, Zosma52g00570,
Zosma52g00840, Zosma52g00920, Zosma52g01050, Zosma52g01100, Zosma52g01150, Zosma52g01200, Zosma52g01310, Zosma52g01410, Zosma537g00050, Zosma537g00060, Zosma53g00050, Zosma53g00230, Zosma53g00490, Zosma53g00900, Zosma53g00980, Zosma545g00030, Zosma548g00070, Zosma54g00520, Zosma54g00710, Zosma54g00740, Zosma54g00840, Zosma54g00850, Zosma54g00990, Zosma55g00170, Zosma55g00280,
Zosma55g00290, Zosma55g00710, Zosma56g00510, Zosma56g00730, Zosma56g00840, Zosma56g01430, Zosma573g00010, Zosma573g00070, Zosma575g00030, Zosma57g00050, Zosma57g00160, Zosma584g00010, Zosma58g00040, Zosma58g00180, Zosma58g00740, Zosma593g00030, Zosma593g00040, Zosma59g00280, Zosma59g00450, Zosma59g00670, Zosma5g00180, Zosma5g00310, Zosma5g00420, Zosma5g00620, Zosma5g00770,
Zosma5g01060, Zosma5g01080, Zosma5g01120, Zosma5g01560, Zosma5g01570, Zosma5g01660, Zosma5g01670, Zosma5g01890, Zosma5g02030, Zosma5g02060, Zosma5g02190, Zosma5g02200, Zosma5g02240, Zosma5g02480, Zosma5g02800, Zosma5g02930, Zosma5g03070, Zosma604g00010, Zosma605g00040, Zosma60g00280, Zosma61g00240, Zosma62g00060, Zosma62g00300, Zosma63g00270, Zosma63g00590,
Zosma63g00680, Zosma64g00010, Zosma64g00100, Zosma64g00170, Zosma64g00390, Zosma64g00400, Zosma64g00490, Zosma65g00010, Zosma65g00250, Zosma65g00260, Zosma65g00300, Zosma65g00310, Zosma65g00430, Zosma65g00440, Zosma65g00450, Zosma65g00600, Zosma65g00610, Zosma65g00770, Zosma66g00430, Zosma66g00510, Zosma66g00770, Zosma67g00620, Zosma68g00070, Zosma68g00110, Zosma68g00560,
Zosma691g00030, Zosma69g00150, Zosma69g00160, Zosma69g00190, Zosma69g00530, Zosma69g00600, Zosma69g00610, Zosma69g00660, Zosma6g00270, Zosma6g00520, Zosma6g00940, Zosma6g01120, Zosma6g01570, Zosma6g01650, Zosma6g01800, Zosma6g01940, Zosma70g00670, Zosma70g00680, Zosma71g00320, Zosma72g00080, Zosma72g00250, Zosma72g00290, Zosma72g00540, Zosma72g00770, Zosma730g00030,
Zosma730g00040, Zosma74g00040, Zosma74g00370, Zosma74g00390, Zosma74g00420, Zosma74g00810, Zosma74g00820, Zosma74g01000, Zosma74g01130, Zosma74g01170, Zosma752g00020, Zosma75g00110, Zosma75g00120, Zosma75g00550, Zosma75g00760, Zosma767g00040, Zosma767g00050, Zosma76g00060, Zosma76g00070, Zosma76g00660, Zosma76g00780, Zosma76g01090, Zosma76g01100, Zosma77g00100, Zosma77g00260,
Zosma77g00270, Zosma77g00310, Zosma77g00320, Zosma77g00560, Zosma77g00640, Zosma77g00880, Zosma77g00890, Zosma78g00080, Zosma78g00090, Zosma78g00100, Zosma78g00140, Zosma78g00160, Zosma78g00270, Zosma78g00430, Zosma79g00110, Zosma79g00120, Zosma79g00170, Zosma79g00320, Zosma7g00740, Zosma7g00970, Zosma7g01600, Zosma7g01900, Zosma80g00060, Zosma80g00070, Zosma80g00100,
Zosma8124g00010, Zosma81g00560, Zosma81g00660, Zosma81g01040, Zosma81g01060, Zosma82g00040, Zosma82g00130, Zosma82g00220, Zosma82g00770, Zosma82g00850, Zosma82g00860, Zosma82g00940, Zosma833g00010, Zosma833g00020, Zosma833g00030, Zosma833g00060, Zosma83g00120, Zosma83g00220, Zosma83g00410, Zosma84g00110, Zosma84g00390, Zosma85g00050, Zosma85g00100, Zosma85g00150, Zosma85g00630,
Zosma85g00740, Zosma85g00800, Zosma85g00830, Zosma85g01160, Zosma85g01200, Zosma85g01230, Zosma86g00090, Zosma86g00120, Zosma86g00200, Zosma86g00210, Zosma86g00380, Zosma86g00450, Zosma86g00510, Zosma86g00520, Zosma86g00650, Zosma87g00570, Zosma87g00580, Zosma87g00670, Zosma87g00680, Zosma87g01080, Zosma88g00100, Zosma88g00110, Zosma88g00220, Zosma88g00360, Zosma88g00390,
Zosma88g00420, Zosma88g00690, Zosma88g00770, Zosma89g00310, Zosma89g00450, Zosma89g00520, Zosma89g00720, Zosma89g00930, Zosma89g01310, Zosma8g00030, Zosma8g00050, Zosma8g00450, Zosma8g00470, Zosma8g00490, Zosma8g00720, Zosma8g00830, Zosma8g01370, Zosma8g01430, Zosma8g01830, Zosma8g01990, Zosma90g00070, Zosma91g00010, Zosma91g00030, Zosma91g00370, Zosma91g00510,
Zosma91g00520, Zosma91g00540, Zosma91g00560, Zosma91g00660, Zosma91g00840, Zosma924g00010, Zosma92g00010, Zosma92g00160, Zosma92g00320, Zosma92g00470, Zosma92g00490, Zosma92g00580, Zosma92g00680, Zosma93g00080, Zosma93g00280, Zosma93g00560, Zosma93g00780, Zosma94g00260, Zosma95g00160, Zosma95g00390, Zosma95g00470, Zosma95g00680, Zosma96g00210, Zosma96g00250, Zosma96g00350,
Zosma96g00500, Zosma96g00510, Zosma96g00530, Zosma96g00690, Zosma96g00700, Zosma96g00720, Zosma96g00730, Zosma97g00020, Zosma97g00040, Zosma97g00370, Zosma97g00740, Zosma97g00770, Zosma97g00890, Zosma98g00110, Zosma98g00180, Zosma98g00190, Zosma98g00380, Zosma98g00390, Zosma9953g00010, Zosma9953g00020, Zosma99g00020, Zosma99g00350, Zosma99g00840, Zosma99g00990, Zosma9g00220,
Zosma9g00340, Zosma9g00730, Zosma9g00800, Zosma9g00810, Zosma9g01160, Zosma9g01170, Zosma9g01210, Zosma9g01350, Zosma9g01360, Zosma9g01410, Zosma9g01560
